Pathway: Novobiocin biosynthesis - Metallosphaera tengchongensis
KEGG pathway mten00401
Organism: Metallosphaera tengchongensis (Prokaryotes > Archaea > Thermoproteota > Metallosphaera)
Genes are placed on KEGG's reference pathway by orthology. The organism may not use every step.
Class: Metabolism > Biosynthesis of other secondary metabolites

Reactions:
L-Tyrosine <=> 3-(4-Hydroxyphenyl)pyruvate. L-Tyrosine + 2-Oxoglutarate <=> 3-(4-Hydroxyphenyl)pyruvate + L-Glutamate (R00734, EC 2.6.1.1, 2.6.1.9). Catalysed by aspartate aminotransferase: GWK48_02030; histidinol-phosphate aminotransferase: hisC (GWK48_03210).
Prephenate => 3-(4-Hydroxyphenyl)pyruvate. Prephenate + NAD+ <=> 3-(4-Hydroxyphenyl)pyruvate + CO2 + NADH + H+ (R01728, EC 1.3.1.12). Catalysed by chorismate mutase / prephenate dehydrogenase: GWK48_02835.
